# Solute transport > carrier-mediated transport > APC superfamily > NCS-2 family > purine transporter (AZG)

Organism: Solanum lycopersicum
Source: MapMan bin assignment (PLAZA 5.0)

Genes assigned to this bin (2):
- LOC101259342 (adenine/guanine permease AZG1)
- LOC101260123 (adenine/guanine permease AZG2)

Identifier: 24.2.3.3.1
Parent bin: Solute transport > carrier-mediated transport > APC superfamily > NCS-2 family
